Folate transport and metabolism - Actinomyces sp. Chiba101
KEGG pathway actc04981
Organism: Actinomyces sp. Chiba101 (Prokaryotes > Bacteria > Actinomycetota > Actinomyces)
The steps and any description are KEGG's general ones. This genome's genes are matched to them by orthology.
Class: Organismal Systems > Digestive system

Genes
* CHIBA101_2195: 5-formyltetrahydrofolate cyclo-ligase [K01934; EC 6.3.3.2]
* CHIBA101_0876: dihydrofolate reductase [K00287; EC 1.5.1.3]
* CHIBA101_0732: serine hydroxymethyltransferase [K00600; EC 2.1.2.1]
* CHIBA101_0877: thymidylate synthase [K00560; EC 2.1.1.45]
* CHIBA101_1633: homocysteine S-methyltransferase [K00547; EC 2.1.1.10]
